urea cycle

Organism: Arabidopsis thaliana Ler
Source: LerCyc enzyme list, placed on PMN pathways by enzyme name (computationally predicted pathway/genome database)

Reactions in order:
1. 2 ATP + hydrogen carbonate + ammonium => 2 ADP + phosphate + carbamoyl phosphate + 2 H+ (EC 6.3.4.16; RXN-13202)
   enzyme: ammonia-dependent carbamoyl-phosphate synthase, encoded by GENE-AXX17_AT3G30260, GENE-AXX17_AT3G19210, GENE-AXX17_AT1G30290
2. L-ornithine + carbamoyl phosphate <=> H+ + L-citrulline + phosphate (EC 2.1.3.3; ORNCARBAMTRANSFER-RXN)
   enzyme: ornithine carbamoyltransferase, encoded by GENE-AXX17_AT1G69770
   follows step 5
3. L-aspartate + L-citrulline + ATP => H+ + L-arginino-succinate + diphosphate + AMP (EC 6.3.4.5; ARGSUCCINSYN-RXN)
   enzyme: argininosuccinate synthase, encoded by GENE-AXX17_AT4G28730
4. L-arginino-succinate => L-arginine + fumarate (EC 4.3.2.1; ARGSUCCINLYA-RXN)
   enzyme: argininosuccinate lyase, encoded by GENE-AXX17_AT5G10580
5. H2O + L-arginine => urea + L-ornithine (EC 3.5.3.1; ARGINASE-RXN)
   enzyme: arginase, encoded by GENE-AXX17_AT4G10060, GENE-AXX17_AT4G10120

Genes (8): GENE-AXX17_AT3G30260, GENE-AXX17_AT3G19210, GENE-AXX17_AT1G30290, GENE-AXX17_AT1G69770, GENE-AXX17_AT4G28730, GENE-AXX17_AT5G10580, GENE-AXX17_AT4G10060, GENE-AXX17_AT4G10120

Identifier: PWY-4984
Synonyms: Krebs ornithine cycle; Krebs-Henseleit cycle
Pathway class: Nitrogen Compound Metabolism
Evidence in the reference record: computational

Summary (from the reference record of this pathway):
General background: L-arginine is an essential protein amino acid which is involved in a variety of vital cellular and developmental functions and is metabolized in several pathways, e.g. in the urea cycle (this pathway). Arginine contributes to the biosynthesis of polyamines (compare superpathway of polyamine biosynthesis), represents a storage and transport form of nitrogen and is a precursor for the formation of the signaling molecule nitric oxide (NO) (see citrulline-nitric oxide cycle) [PMID 13958361]. It has been shown that in plants arginine embodies the highest amount of free amino acid nitrogen which can reach up to 50% in developing seedlings [PMID 16666818]. In this cycle urea is formed from two amino groups stemming from arginine and ammonia. In comparison to ammonia urea is a rather nontoxic compound and may serve as storage compound for recyclable nitrogen. About the pathway: Most but not all enzymes involved in the urea cycle have been characterized in plants. While information about argininosuccinate synthase and carbamoyl phosphate synthase (ammonia) remains sparse the three residual enzymes, ornithine carbamoyltransferase, argininosuccinate lyase and arginase have been distinguished in Arabidopsis thaliana. The cDNA encoding for ornithine carbamoyltransferase (OTC) catalyzing the formation of citrulline has been identified from a T-DNA-tagged mutant [PMID 10561504] and the argininosuccinate lyase, the enzyme that reversibly converts argininosuccinate to arginine and fumarate has been partially purified from Arabidopsis [PMID 17651442]. The last step in the pathway the hydrolyzation of arginine to form ornithine under the liberation of urea is catalyzed by arginase. The enzymatic activity has bee confirmed by functional complementation of an arginase-deficient yeast mutant [PMID 7770544]. Arginase has been localized to mitochondria in soybean [PMID 10787060] which is also expected to be the case for other plants. Therefore arginine must enter the mitochondrion for further metabolization (e.g. arginase), and the resulting ornithine is exported from this organelle indicating the existence of amino acid transporters involved in the pathway. Recently mitochondrial transporters specific for arginine have been found and characterized in Arabidopsis supporting the current view of the pathway [PMID 16730327].
